One subsystem of AGORA2 Capnocytophaga ochracea str Holt 25, a genome-scale metabolic model of Capnocytophaga ochracea str Holt 25, version 2.01: 5 reactions and 6 genes.

1. 8-amino-7-oxononanoate synthase, EC 2.3.1.47
   L-alanine + proton + Pimeloyl-CoA <=> 8-Amino-7-oxononanoate + Carbon dioxide + Coenzyme A  (cytosol)
   MetaNetX MNXR733

2. adenosylmethionine-8-amino-7-oxononanoate transaminase, EC 2.6.1.62
   8-Amino-7-oxononanoate + S-Adenosyl-L-methionine <=> S-Adenosyl-4-methylthio-2-oxobutanoate + 7,8-Diaminononanoate  (cytosol)
   Genes: 1125719.3.34.peg
   MetaNetX MNXR700

3. dethiobiotin synthase, EC 6.3.3.3
   ATP + Carbon dioxide + 7,8-Diaminononanoate => ADP + Dethiobiotin + 3 proton + hydrogenphosphate  (cytosol)
   Genes: 1125719.3.2011.peg
   MetaNetX MNXR1455

4. Biotin synthase, EC 2.8.1.6
   S-Adenosyl-L-methionine + Dethiobiotin + Sulfur => Biotin + 5-Deoxyadenosine + proton + L-methionine  (cytosol)
   Genes: 1125719.3.927.peg
   MetaNetX MNXR81823

5. biotin-carboxyl-carrier-protein:carbon-dioxide ligase (ADP-forming)
   Holocarboxylase (biotin covalent bound to Lys residue of apoC) + ATP + Bicarbonate => ADP + Carboxybiotin-carboxyl-carrier protein + proton + hydrogenphosphate  (cytosol)
   Genes: (HMPREF1319_RS00500 and unknown genes and HMPREF1319_RS00505) or WP_002673847.1

Genes: 1125719.3.34.peg, HMPREF1319_RS00500, HMPREF1319_RS00505, WP_002673847.1, 1125719.3.927.peg, 1125719.3.2011.peg

Subsystem: Biotin metabolism